# RNA biosynthesis > RNA polymerase II-dependent transcription > transcription elongation > SPT4-SPT5 transcription elongation complex

Organism: Eragrostis curvula
Source: MapMan bin assignment (PLAZA 5.0)

RNA biosynthesis > RNA polymerase II-dependent transcription > transcription elongation > SPT4-SPT5 transcription elongation complex > component SPT4 (1):
EJB05_11128

RNA biosynthesis > RNA polymerase II-dependent transcription > transcription elongation > SPT4-SPT5 transcription elongation complex > component SPT5 (4):
EJB05_45749, EJB05_20255, EJB05_50123, EJB05_20233

Identifier: 15.3.5.3
Parent bin: RNA biosynthesis > RNA polymerase II-dependent transcription > transcription elongation
Child terms with annotated genes: RNA biosynthesis > RNA polymerase II-dependent transcription > transcription elongation > SPT4-SPT5 transcription elongation complex > component SPT4 (1); RNA biosynthesis > RNA polymerase II-dependent transcription > transcription elongation > SPT4-SPT5 transcription elongation complex > component SPT5 (4)
